Gluconeogenesis in Roseobacter denitrificans OCh 114

Class: Carbohydrate biosynthesis. Proteins placed by automatic annotation (unreviewed entries).

Member: triose-phosphate isomerase (EC 5.3.1.1). Genes: tpiA (RD1_3625, Q162J0), tpiA (RD1_2961, Q164W2)
  D-glyceraldehyde 3-phosphate = dihydroxyacetone phosphate [RHEA:18585]
Member: pyruvate carboxylase (EC 6.4.1.1). Genes: pyc (RD1_3376, Q163H3)
  hydrogencarbonate + pyruvate + ATP = oxaloacetate + ADP + phosphate + H(+) [RHEA:20844]
